A KEGG organism pathway
Organism: Histophilus somni 2336 (Prokaryotes > Bacteria > other Gammaproteobacteria > Histophilus)
Derived from the reference map by orthology, which does not show that the pathway is active here.

[Interactions and regulation (reference wiring, genes placed by orthology)]
  Key: -> activation, -| inhibition, => induced expression, =| repressed expression, --- binding, -+- dissociation, ..> indirect effect, -/- lost interaction, ... state change.
  beta-Lactam antibiotics -| HSM_1071 [mrcA]; HSM_0193 [mrdA]; HSM_0622 [ftsI]; the complex of HSM_0966 [acrB] + HSM_0965 [acrA]
  beta-Lactam antibiotics -> HSM_0951 [ampG]; HSM_0696 [oppA] group (HSM_0696 [oppA], HSM_0697 [oppA], HSM_0695 [oppB], HSM_0694 [oppC], HSM_0693 [oppF], HSM_0644 [oppF]) (indirect effect)
  HSM_0696 [oppA] group -> HSM_1045 [nagZ]/HSM_0411 [nagZ] (indirect effect)
  HSM_0951 [ampG] -> HSM_1045 [nagZ]/HSM_0411 [nagZ] (indirect effect)

[Genes]
  HSM_0951: AmpG-related permease [K08218]
  HSM_1045: glycoside hydrolase family 3 domain protein [K01207; EC 3.2.1.52]
  HSM_0411: glycoside hydrolase family 3 domain protein [K01207; EC 3.2.1.52]
  HSM_0696: extracellular solute-binding protein family 5 [K15580]
  HSM_0697: extracellular solute-binding protein family 5 [K15580]
  HSM_0695: Alkaline phosphatase [K15581]
  HSM_0694: binding-protein-dependent transport systems inner membrane component [K15582]
  HSM_0693: ABC transporter related [K10823, K15583]
  HSM_0644: ABC transporter related [K10823, K15583]
  HSM_0965: efflux transporter, RND family, MFP subunit [K03585]
  HSM_0966: acriflavin resistance protein [K18138]
  HSM_1071: penicillin-binding protein, 1A family [K05366; EC 2.4.99.28, 3.4.16.4]
  HSM_0193: Peptidoglycan glycosyltransferase [K05515; EC 3.4.16.4]
  HSM_0622: Peptidoglycan glycosyltransferase [K03587; EC 3.4.16.4]

Name of this pathway: beta-Lactam resistance - Histophilus somni 2336
KEGG pathway hsm01501
Class: Human Diseases > Drug resistance: antimicrobial
